UDP-alpha-D-glucuronate biosynthesis in Strongylocentrotus purpuratus

Class: Nucleotide-sugar biosynthesis. Proteins placed by automatic annotation (unreviewed entries).

Sub-pathway: UDP-alpha-D-glucuronate from UDP-alpha-D-glucose
Step 1 of 1: UDP-glucose 6-dehydrogenase (EC 1.1.1.22). Genes: LOC579664 (A0A7M7N760)
  UDP-alpha-D-glucose + 2 NAD(+) + H2O = UDP-alpha-D-glucuronate + 2 NADH + 3 H(+) [RHEA:23596]
